# Predicted complex GAS1-VAC8-VMA6-VPH1 and others
Organism: Saccharomyces cerevisiae S288C
Complex Portal accession: CPX-27577

Components:
GAS1 (1,3-beta-glucanosyltransferase GAS1, UniProt P22146)
VMA6 (V-type proton ATPase subunit d, UniProt P32366)
VPH1 (V-type proton ATPase subunit a, vacuolar isoform, UniProt P32563)
VAC8 (Vacuolar protein 8, UniProt P39968)
VTC1 (Vacuolar transporter chaperone complex subunit 1, UniProt P40046)
VTC4 (Vacuolar transporter chaperone complex subunit 4, UniProt P47075)

Evidence: machine learning method evidence used in automatic assertion (ECO:0008004)